# Inositol phosphate metabolism - Promethearchaeum syntrophicum
KEGG pathway psyt00562
Organism: Promethearchaeum syntrophicum (Prokaryotes > Archaea > Promethearchaeota > Promethearchaeum)
Derived from the reference map by orthology, which does not show that the pathway is active here.
Class: Metabolism > Carbohydrate metabolism

## Reactions
* 1D-myo-Inositol 3-phosphate => myo-Inositol. 1D-myo-Inositol 3-phosphate + H2O <=> myo-Inositol + Orthophosphate (R01187, EC 3.1.3.25). Catalysed by myo-inositol-1(or 4)-monophosphatase: suhB (DSAG12_02522).
* Inositol 1-phosphate => myo-Inositol. Inositol 1-phosphate + H2O <=> myo-Inositol + Orthophosphate (R01185, EC 3.1.3.25). Catalysed by myo-inositol-1(or 4)-monophosphatase: suhB.
* Glycerone phosphate => D-Glyceraldehyde 3-phosphate. D-Glyceraldehyde 3-phosphate <=> Glycerone phosphate (R01015, EC 5.3.1.1). Catalysed by triosephosphate isomerase (TIM): tpiA (DSAG12_02076).
* myo-Inositol 4-phosphate => myo-Inositol. myo-Inositol 4-phosphate + H2O <=> myo-Inositol + Orthophosphate (R01186, EC 3.1.3.25). Catalysed by myo-inositol-1(or 4)-monophosphatase: suhB.
* D-Glucose 6-phosphate <=> 1D-myo-Inositol 3-phosphate (R07324, EC 5.5.1.4). Catalysed by myo-inositol-1-phosphate synthase: DSAG12_03080, DSAG12_00774.

## Compounds on the reference map, across all species
Acetyl-CoA; D-Glucose 6-phosphate; Glycerone phosphate; D-Glyceraldehyde 3-phosphate; myo-Inositol; D-Glucuronate; 3-Oxopropanoate; D-Tagaturonate; 1,2-Diacyl-sn-glycerol; 2,4,6/3,5-Pentahydroxycyclohexanone; Inositol 1-phosphate; 1-Phosphatidyl-D-myo-inositol; Phytic acid; 1D-myo-Inositol 1,4-bisphosphate; 1D-myo-Inositol 1,3,4-trisphosphate; D-myo-Inositol 1,4,5-trisphosphate; 1D-myo-Inositol 1,3,4,5-tetrakisphosphate; 1-Phosphatidyl-1D-myo-inositol 4-phosphate; 1D-myo-Inositol 1,3,4,5,6-pentakisphosphate; myo-Inositol 4-phosphate; D-Bornesitol; L-Bornesitol; 1D-myo-Inositol 3-phosphate; D-myo-Inositol 1,3-bisphosphate; D-myo-Inositol 3,4-bisphosphate; 3D-3,5/4-Trihydroxycyclohexane-1,2-dione; 1D-myo-Inositol 1,3,4,6-tetrakisphosphate; 1D-myo-Inositol 3,4,5,6-tetrakisphosphate; 1-Phosphatidyl-1D-myo-inositol 3-phosphate; D-myo-Inositol 1,2,4,5,6-pentakisphosphate; Inositol 1,2,3,5,6-pentakisphosphate; 1-Phosphatidyl-D-myo-inositol 4,5-bisphosphate; Phosphatidylinositol-3,4,5-trisphosphate; scyllo-Inositol; 2-Deoxy-5-keto-D-gluconic acid; 2-Deoxy-5-keto-D-gluconic acid 6-phosphate; 1-Phosphatidyl-1D-myo-inositol 3,4-bisphosphate; 1D-myo-Inositol 1,4,5,6-tetrakisphosphate; 1-Phosphatidyl-1D-myo-inositol 3,5-bisphosphate; 1-Phosphatidyl-1D-myo-inositol 5-phosphate; 5-Deoxy-D-glucuronate; CDP-1L-myo-inositol; Bis(1L-myo-inositol)-3,1'-phosphate 1-phosphate; 1D-chiro-Inositol; 1-Keto-D-chiro-inositol; 3-Dehydro-scyllo-inosose; 5-Dehydro-L-gluconate

## Related pathways
* Glycolysis / Gluconeogenesis; Citrate cycle (TCA cycle); Pentose and glucuronate interconversions; Glycerophospholipid metabolism
